# Cell cycle organisation > cell cycle control > regulation > MuvB/DREAM regulatory complexes > E2F-DP dimer > component DPa/b

Organism: Panicum hallii
Source: MapMan bin assignment (PLAZA 5.0)

Genes assigned to this bin (3):
- Pahal.5G206900
- Pahal.9G238000
- Pahal.9G601600

Identifier: 13.1.2.1.4.2
Parent bin: Cell cycle organisation > cell cycle control > regulation > MuvB/DREAM regulatory complexes > E2F-DP dimer
